Vesicle trafficking > post-Golgi trafficking > vacuolar protein sorting > lytic vacuole sorting receptor (VSR)
Brassica napus, MapMan bin assignment (PLAZA 5.0)

Identifier: 22.3.3.1
Parent bin: Vesicle trafficking > post-Golgi trafficking > vacuolar protein sorting

Genes assigned to this bin (20):
- A01p11880
- A03p45260
- A04p26670
- A05p07500
- A07p02780
- A07p02800
- A07p21220
- A09p10480
- A09p35260
- A09p45930
- BNapus_Darmor_BZH_scaffold_209p00040
- C01p14080
- C03p56110
- C04p08980
- C04p64090
- C05p30130
- C06p20720
- C08p28120
- C09p12450
- C09p74750
